Tetrahydrofolate interconversion in Aspergillus arachidicola

Class: One-carbon metabolism. Proteins placed by automatic annotation (unreviewed entries).

Member: glycine hydroxymethyltransferase (EC 2.1.2.1). Genes: AARAC_011145 (A0A2G7FRI8), AARAC_005901 (A0A2G7G617)
  (6R)-5,10-methylene-5,6,7,8-tetrahydrofolate + glycine + H2O = (6S)-5,6,7,8-tetrahydrofolate + L-serine [RHEA:15481]
Member: formate--tetrahydrofolate ligase (EC 6.3.4.3). Genes: AARAC_008971 (A0A2G7FV82)
  (6S)-5,6,7,8-tetrahydrofolate + formate + ATP = (6R)-10-formyltetrahydrofolate + ADP + phosphate [RHEA:20221]
Other members. Genes: AARAC_002924 (A0A2G7G1W3), AARAC_004509 (A0A2G7G5X0)
